RNA processing > pre-mRNA splicing > U1/U2/U4/U5-associated Sm accessory ribonucleoprotein complex > component Sm-F
Vaccinium macrocarpon, MapMan bin assignment (PLAZA 5.0)

Identifier: 16.2.2.6
Parent bin: RNA processing > pre-mRNA splicing > U1/U2/U4/U5-associated Sm accessory ribonucleoprotein complex

Genes assigned to this bin (2):
- vmacro07198
- vmacro10261
